Organism: Oryza brachyantha
Source: MapMan bin assignment (PLAZA 5.0)

Coupled receptor (1):
LOC102709087

Heterotrimeric complex (10):
OB08G24350, OB03G36380, OB03G30090, OB10G10730, LOC102717561, LOC102705877, LOC102703870, OB12G24340, LOC102719211, OB03G34720

MapMan bin: Multi-process regulation > G-protein-dependent signalling
Identifier: 27.9
Parent bin: Multi-process regulation
Child terms with annotated genes: Multi-process regulation > G-protein-dependent signalling > G-protein coupled receptor (GPCR) (1); Multi-process regulation > G-protein-dependent signalling > heterotrimeric G-protein complex (10)
